Pathway: Allograft rejection - Physeter macrocephalus (sperm whale)
KEGG pathway pcad05330
Organism: Physeter macrocephalus (sperm whale) (Eukaryotes > Animals > Mammals > Artiodactyla)
Derived from the reference map by orthology, which does not show that the pathway is active here.
Class: Human Diseases > Immune disease

Interactions and regulation (reference wiring, genes placed by orthology)
* Key: -> activation, -| inhibition, => induced expression, =| repressed expression, --- binding, -+- dissociation, ..> indirect effect, -/- lost interaction, ... state change.
* CD80/CD86 -> CD28
* FASLG -> FAS
* CD40LG -> CD40

Genes
* 102996600: granzyme B isoform X1 [K01353; EC 3.4.21.79]
* 102996887: LOW QUALITY PROTEIN: mast cell protease 3-like [K01353; EC 3.4.21.79]
* TNF (102983069): tumor necrosis factor [K03156]
* CD40 (102979165): tumor necrosis factor receptor superfamily member 5 [K03160]
* CD40LG (102974041): CD40 ligand [K03161]
* FASLG (102979864): tumor necrosis factor ligand superfamily member 6 [K04389]
* FAS (102985097): tumor necrosis factor receptor superfamily member 6 isoform X1 [K04390]
* IFNG (102981551): interferon gamma [K04687]
* IL12A (102982335): interleukin-12 subunit alpha [K05406]
* CD80 (102975720): T-lymphocyte activation antigen CD80 isoform X2 [K05412]
* CD86 (102978292): T-lymphocyte activation antigen CD86 [K05413]
* IL12B (102980587): interleukin-12 subunit beta [K05425]
* IL5 (102983351): interleukin-5 [K05428]
* IL2 (102990654): interleukin-2 [K05429]
* IL4 (102983897): interleukin-4 [K05430]
* IL10 (102973585): interleukin-10 [K05443]
* CD28 (102974216): LOW QUALITY PROTEIN: T-cell-specific surface glycoprotein CD28 [K06470]
* 102985933: MHC class I antigen [K06751]
* 102996245: MHC class I antigen [K06751]
* 112064291: MHC class I antigen [K06751]
* 112064292: MHC class I antigen [K06751]
* 112064318: MHC class I antigen [K06751]
* 102973764: MHC class II antigen [K06752]
* 102973944: MHC class II antigen [K06752]
* 102974479: MHC class II antigen [K06752]
* 102976012: MHC class II antigen [K06752]
* 102976287: MHC class II antigen [K06752]
* 102978546: MHC class II antigen [K06752]
* 102992942: MHC class II antigen [K06752]
* 102994322: MHC class II antigen [K06752]
* 102994605: MHC class II antigen [K06752]
* PRF1 (102992503): perforin-1 [K07818]
